Organism: Neisseria weixii. Proteins placed by automatic annotation (unreviewed entries).

Member: 3-deoxy-8-phosphooctulonate synthase (EC 2.5.1.55). Genes: EGK74_10140 (A0A3N4MP94)
  D-arabinose 5-phosphate + phosphoenolpyruvate + H2O = 3-deoxy-alpha-D-manno-2-octulosonate-8-phosphate + phosphate [RHEA:14053]

Pathway: lipopolysaccharide biosynthesis (bacterial outer membrane biogenesis) in Neisseria weixii.
